# Homologous recombination - Shewanella carassii
KEGG pathway scaa03440
Organism: Shewanella carassii (Prokaryotes > Bacteria > other Gammaproteobacteria > Shewanella)
Derived from the reference map by orthology, which does not show that the pathway is active here.
Only part of this genome's gene assignments is listed here.
Class: Genetic Information Processing > Replication and repair

## Genes
  pnp (TUM17387_28830): polyribonucleotide nucleotidyltransferase [K00962; EC 2.7.7.8]
  ruvC (TUM17387_20730): crossover junction endodeoxyribonuclease RuvC [K01159; EC 3.1.21.10]
  dnaB (TUM17387_05850): replicative DNA helicase [K02314; EC 5.6.2.3]
  dnaG (TUM17387_10770): DNA primase [K02316; EC 2.7.7.101]
  polA (TUM17387_00480): DNA polymerase I [K02335; EC 2.7.7.7]
  dnaE (TUM17387_27310): DNA-directed DNA polymerase [K02337; EC 2.7.7.7]
  dnaN (TUM17387_00020): DNA polymerase III subunit beta [K02338; EC 2.7.7.7]
  holC (TUM17387_09540): DNA polymerase III subunit chi [K02339; EC 2.7.7.7]
  holA (TUM17387_09840): DNA polymerase III subunit delta [K02340; EC 2.7.7.7]
  holB (TUM17387_17870): DNA polymerase III subunit delta' [K02341; EC 2.7.7.7]
  TUM17387_17270: DNA polymerase III subunit epsilon [K02342; EC 2.7.7.7]
  dnaQ (TUM17387_21330): DNA polymerase III subunit epsilon [K02342; EC 2.7.7.7]
  dnaX (TUM17387_15200): DNA polymerase III subunit gamma/tau [K02343; EC 2.7.7.7]
  priB (TUM17387_05810): primosomal replication protein N [K02686]
  ssb (TUM17387_33360): single-strand DNA-binding protein [K03111]
  topB (TUM17387_24130): DNA topoisomerase 3 [K03169; EC 5.6.2.1]
  sbcC (TUM17387_24630): DNA repair protein SbcC/Rad50 [K03546]
  sbcD (TUM17387_24640): DNA repair protein SbcD/Mre11 [K03547]
  ruvB (TUM17387_20710): Holliday junction ATP-dependent DNA helicase RuvB [K03551; EC 5.6.2.4]
  recA (TUM17387_12520): recombination protein RecA [K03553]
  recX (TUM17387_12530): regulatory protein [K03565]
  recD (TUM17387_21560): RecBCD enzyme subunit RecD [K03581; EC 3.1.11.5]
  recB (TUM17387_21550): RecBCD enzyme subunit RecB [K03582; EC 3.1.11.5]
  recC (TUM17387_21540): RecBCD enzyme subunit RecC [K03583; EC 3.1.11.5]
  recO (TUM17387_11330): DNA repair protein RecO (recombination protein O) [K03584]
  recF (TUM17387_00030): DNA replication and repair protein RecF [K03629]
  recN (TUM17387_12330): DNA repair protein RecN (Recombination protein N) [K03631]
  recQ (TUM17387_03420): ATP-dependent DNA helicase RecQ [K03654; EC 5.6.2.4]
  recG (TUM17387_36000): ATP-dependent DNA helicase RecG [K03655; EC 5.6.2.4]
  uvrD (TUM17387_04000): DNA helicase [K03657; EC 5.6.2.4]
  priA (TUM17387_04100): primosomal protein N' [K04066; EC 5.6.2.4]
  TUM17387_24840: primosomal protein N' [K04067]
  recR (TUM17387_15220): recombination protein RecR [K06187]
  recJ (TUM17387_08450): single-stranded-DNA-specific exonuclease [K07462; EC 3.1.-.-]
